Organism: Cenchrus purpureus
Source: MapMan bin assignment (PLAZA 5.0)

Genes assigned to this bin (1):
- GWHGAORA011785

MapMan bin: Protein homeostasis > ubiquitin-proteasome system > ubiquitin-fold protein conjugation > Cullin-based ubiquitylation complexes > CUL4-DDB1 E3 ubiquitin ligase complexes > COP10-DET1 module > regulator component DET1
Identifier: 19.2.2.8.3.3.2
Parent bin: Protein homeostasis > ubiquitin-proteasome system > ubiquitin-fold protein conjugation > Cullin-based ubiquitylation complexes > CUL4-DDB1 E3 ubiquitin ligase complexes > COP10-DET1 module
